EMBL GEMs Flavobacterium terrae DSM 18829: Tyrosine, Tryptophan, and Phenylalanine Metabolism
Organism: Flavobacterium terrae DSM 18829
20 reactions and 17 genes.
The model file names no subsystems; reactions are grouped by the subsystem or pathway that their identifiers have in BiGG, VMH, KEGG or MetaCyc, so a group may be only a fragment of its pathway.

1. 3-deoxy-D-arabino-heptulosonate 7-phosphate synthetase (DDPA), EC 2.5.1.54
   D-Erythrose 4-phosphate + H2O + Phosphoenolpyruvate => 2-Dehydro-3-deoxy-D-arabino-heptonate 7-phosphate + Phosphate  (cytosol)
   Genes: WP_073308907.1

2. 3-dehydroquinate synthase (DHQS), EC 4.2.3.4
   2-Dehydro-3-deoxy-D-arabino-heptonate 7-phosphate => 3-Dehydroquinate + Phosphate  (cytosol)
   Genes: WP_073312129.1

3. 3-dehydroquinate dehydratase, irreversible (DHQTi), EC 4.2.1.10
   3-Dehydroquinate => 3-Dehydroshikimate + H2O  (cytosol)
   Genes: WP_073309861.1

4. Shikimate dehydrogenase (SHK3Dr), EC 1.1.1.282
   3-Dehydroshikimate + H+ + NADPH <=> NADP+ + Shikimate  (cytosol)
   Genes: WP_073309216.1

5. Shikimate kinase (SHKK), EC 2.7.1.71
   ATP + Shikimate => ADP + H+ + Shikimate 5-phosphate  (cytosol)
   Genes: WP_073311426.1

6. 3-phosphoshikimate 1-carboxyvinyltransferase (PSCVT), EC 2.5.1.19
   Phosphoenolpyruvate + Shikimate 5-phosphate <=> 5-O-(1-Carboxyvinyl)-3-phosphoshikimate + Phosphate  (cytosol)
   Genes: WP_073308924.1

7. Chorismate synthase (CHORS), EC 4.2.3.5
   5-O-(1-Carboxyvinyl)-3-phosphoshikimate => Chorismate + Phosphate  (cytosol)
   Genes: WP_073310922.1

8. Anthranilate synthase (ANS), EC 4.1.3.27
   Chorismate + L-Glutamine => Anthranilate + L-Glutamate + H+ + Pyruvate  (cytosol)
   Genes: WP_073311886.1 or WP_073311888.1 or (WP_073311886.1 and WP_073311887.1)

9. Anthranilate phosphoribosyltransferase (ANPRT), EC 2.4.2.18
   Anthranilate + 5-Phospho-alpha-D-ribose 1-diphosphate => Diphosphate + N-(5-Phospho-D-ribosyl)anthranilate  (cytosol)
   Genes: WP_073311886.1 or WP_073311888.1

10. Phosphoribosylanthranilate isomerase (irreversible) (PRAIi), EC 5.3.1.24
   N-(5-Phospho-D-ribosyl)anthranilate => 1-(2-Carboxyphenylamino)-1-deoxy-D-ribulose 5-phosphate  (cytosol)
   Genes: WP_073311890.1

11. Indole-3-glycerol-phosphate synthase (IGPS), EC 4.1.1.48
   1-(2-Carboxyphenylamino)-1-deoxy-D-ribulose 5-phosphate + H+ => C'-(3-Indolyl)-glycerol 3-phosphate + CO2 + H2O  (cytosol)
   Genes: WP_073311889.1 or WP_073311890.1

12. Tryptophan synthase (indoleglycerol phosphate) (TRPS1), EC 4.2.1.20
   C'-(3-Indolyl)-glycerol 3-phosphate + L-Serine => Glyceraldehyde 3-phosphate + H2O + L-Tryptophan  (cytosol)
   Genes: WP_073311892.1 or (WP_073311891.1 and WP_073311892.1)

13. Tryptophan synthase (indoleglycerol phosphate) (TRPS3), EC 4.2.1.20
   C'-(3-Indolyl)-glycerol 3-phosphate => Glyceraldehyde 3-phosphate + Indole  (cytosol)
   Genes: WP_073311892.1

14. Tryptophan synthase (indole) (TRPS2), EC 4.2.1.20
   Indole + L-Serine => H2O + L-Tryptophan  (cytosol)
   Genes: WP_073311891.1

15. Phenylalanine transaminase (PHETA1), EC 2.6.1.9
   2-Oxoglutarate + L-Phenylalanine <=> L-Glutamate + Phenylpyruvate  (cytosol)
   Genes: WP_073309628.1 or WP_073310260.1

16. Tyrosine transaminase (TYRTA), EC 2.6.1.1, 2.6.1.5, 2.6.1.57
   2-Oxoglutarate + L-Tyrosine <=> 3-(4-Hydroxyphenyl)pyruvate + L-Glutamate  (cytosol)
   Genes: WP_073309628.1 or WP_073310260.1

17. Chorismate mutase (CHORM), EC 5.4.99.5
   Chorismate => Prephenate  (cytosol)
   Genes: WP_073308905.1 or WP_073308907.1

18. Prephenate dehydratase (PPNDH), EC 4.2.1.91
   H+ + Prephenate => CO2 + H2O + Phenylpyruvate  (cytosol)
   Genes: WP_073308905.1

19. Indole 3 pyruvate decarboxylase (INDPYRD), EC 4.1.1.74
   H+ + Indolepyruvate <=> CO2 + Indole 3 acetaldehyde  (cytosol)

20. Indolepyruvate ferredoxin oxidoreductase (IORb)
   CoA + Indolepyruvate + Ferredoxin (oxidized form 4:2) <=> CO2 + H+ + Ferredoxin (reduced form 4:2) + S-2-(indol-3-yl)acetyl-CoA  (cytosol)

Genes: WP_073311886.1, WP_073311888.1, WP_073311887.1, WP_073308905.1, WP_073308907.1, WP_073310922.1, WP_073312129.1, WP_073309861.1, WP_073311889.1, WP_073311890.1, WP_073309628.1, WP_073310260.1, WP_073308924.1, WP_073309216.1, WP_073311426.1, WP_073311892.1, WP_073311891.1